Hyaluronan metabolism

Organism: Gallus gallus
Source: Reactome R-GGA-2142845; GO: hyaluronan metabolic process (GO:0030212)

Inferred computationally, by protein orthology, from the curated human pathway; names of forms and residue numbers follow that pathway's proteins.

Evidence (PubMed): 19442142, 15229478, 10930435

Part of: Glycosaminoglycan metabolism
Contains the pathways:
- Hyaluronan degradation

Steps in order:

Reaction 1: HAS1,2,3 mediate the polymerization and export of HA
UDP-GlcA [cytosol] + UDP-GlcNAc [cytosol] → 2 H+ [cytosol] + 2 UDP [cytosol] + HA [extracellular region]
Catalysed by: HAS1,2,3:Mg2+ [plasma membrane], hyaluronan synthase activity (EC 2.4.1.212)
Positive regulators: UTP [extracellular region] | UDP-Glc [extracellular region]
Where:
  UDP-GlcA = UDP-alpha-D-glucuronate(3-)
  UDP-GlcNAc = UDP-N-acetyl-alpha-D-glucosamine(2-)
  HAS1,2,3:Mg2+ = complex of HAS1,2,3, Mg2+
  HAS1,2,3 = any of HAS3, HAS2
  UDP-Glc = UDP-alpha-D-glucose(2-)
Evidence (PubMed): 37769351, 35355017, 8798477, 8798544, 24847057, 22343360, 9083017, 28188289
Follows, from another pathway: UDP-glucose is oxidised to UDP-glucuronate (in Formation of the active cofactor, UDP-glucuronate); GlcNAc1P is dephosphorylated to UDP-N-acetyl-glucosamine (in Synthesis of UDP-N-acetyl-glucosamine)
Followed by: step 3, step 2
Leads on, in another pathway, to: CEMIP hydrolyzes HA (in Hyaluronan degradation); SPAM1 randomly cleaves HA (in Hyaluronan degradation)

Reaction 2: Receptor-mediated uptake of HA
HYAL2 [plasma membrane] + HARs [plasma membrane] + HA [extracellular region] → HA:HAR:HYAL2 [plasma membrane]
Catalysed by: HARs [plasma membrane], cargo receptor activity
Where:
  HARs = any of CD44, HMMR, LYVE1, STAB2(1136-2551)
  HA:HAR:HYAL2 = complex of HYAL2, HARs, HA
Evidence (PubMed): 8890751, 9601098, 18434317, 17145755, 1703543, 1426053, 10037799, 15208308
Follows, from another pathway: CEMIP hydrolyzes HA (in Hyaluronan degradation); SPAM1 randomly cleaves HA (in Hyaluronan degradation)
Leads on, in another pathway, to: HYAL2 hydrolyses HA into 20kDa fragments (in Hyaluronan degradation); HA:HAR:HYAL2 binds to SLC9A1:p-CHP:Ca2+ (in Hyaluronan degradation)

Reaction 3: Growing HA is extruded from the cell by ABCC5
HA polymer [cytosol] → HA [extracellular region]
Catalysed by: ABCC5 [plasma membrane], transmembrane transporter activity
Evidence (PubMed): 17540771, 25699059

Genes (sub-pathways included) (18): ABCC5, CD44, CEMIP, CHP1, GUSB, HAS2, HAS3, HEXA, HEXB, HMMR, HYAL1, HYAL2, HYAL3, LYVE1, NHE1, SLC17A5, SPAM1, STAB2